Fatty acid degradation - Occallatibacter riparius
KEGG pathway orp00071
Organism: Occallatibacter riparius (Prokaryotes > Bacteria > Acidobacteriota > Occallatibacter)
The steps and any description are KEGG's general ones. This genome's genes are matched to them by orthology.
Only part of this genome's gene assignments is listed here.
Class: Metabolism > Lipid metabolism

Reactions
- 3-Oxohexanoyl-CoA <=> Butanoyl-CoA + Acetyl-CoA. Acetyl-CoA + Butanoyl-CoA <=> CoA + 3-Oxohexanoyl-CoA (R01177, EC 2.3.1.9). Catalysed by acetyl-CoA C-acetyltransferase: MOP44_12035, bktB (MOP44_16065).
- Acetoacetyl-CoA <=> Acetyl-CoA. 2 Acetyl-CoA <=> CoA + Acetoacetyl-CoA (R00238, EC 2.3.1.9). Catalysed by acetyl-CoA C-acetyltransferase: MOP44_12035, bktB.
